Organism: Capsicum annuum
Source: MapMan bin assignment (PLAZA 5.0)

Genes assigned to this bin (1):
- CAN.G184.38

MapMan bin: Protein biosynthesis > ribosome biogenesis > small ribosomal subunit (SSU) > SSU processome > pre-40S ribosomal subunit nuclear assembly > UtpA module > assembly factor (SWA1)
Identifier: 17.1.3.2.1.2.3
Parent bin: Protein biosynthesis > ribosome biogenesis > small ribosomal subunit (SSU) > SSU processome > pre-40S ribosomal subunit nuclear assembly > UtpA module
